S-adenosyl-L-methionine biosynthesis in Tenacibaculum todarodis

Class: Amino-acid biosynthesis. Proteins placed by automatic annotation (unreviewed entries).

Sub-pathway: S-adenosyl-L-methionine from L-methionine
Step 1 of 1: methionine adenosyltransferase (EC 2.5.1.6). Genes: metK (LPB136_13070, A0A1L3JM90)
  L-methionine + ATP + H2O = S-adenosyl-L-methionine + phosphate + diphosphate [RHEA:21080]
